Protein homeostasis > ubiquitin-proteasome system > ubiquitin-fold protein conjugation > Cullin-based ubiquitylation complexes > SKP1-CUL1-FBX (SCF) E3 ubiquitin ligase complexes > F-BOX substrate adaptor activities > substrate adaptor (EDL)
Citrus clementina, MapMan bin assignment (PLAZA 5.0)

Identifier: 19.2.2.8.1.4.2
Parent bin: Protein homeostasis > ubiquitin-proteasome system > ubiquitin-fold protein conjugation > Cullin-based ubiquitylation complexes > SKP1-CUL1-FBX (SCF) E3 ubiquitin ligase complexes > F-BOX substrate adaptor activities

Genes assigned to this bin (2):
- LOC18038423 (EID1-like F-box protein 2)
- LOC18048818 (EID1-like F-box protein 3)
